Complex: Predicted complex MAPK15-NAMPT-WBP2NL
Organism: Homo sapiens
Complex Portal accession: CPX-17559

Components:
- NAMPT (Nicotinamide phosphoribosyltransferase, UniProt P43490)
- WBP2NL (Postacrosomal sheath WW domain-binding protein, UniProt Q6ICG8)
- MAPK15 (Mitogen-activated protein kinase 15, UniProt Q8TD08)

hu.MAP: huMAP3_12059.1
Evidence: machine learning method evidence used in automatic assertion (ECO:0008004)